Coenzyme A biosynthesis in Acetivibrio clariflavus DSM 19732

Class: Cofactor biosynthesis. Proteins placed by automatic annotation (unreviewed entries).

Sub-pathway: CoA from (R)-pantothenate
Step 1 of 5: pantothenate kinase (EC 2.7.1.33). Genes: coaX (Clocl_4036, G8LSV9)
  (R)-pantothenate + ATP = (R)-4'-phosphopantothenate + ADP + H(+) [RHEA:16373]
Step 3 of 5: phosphopantothenoylcysteine decarboxylase (EC 4.1.1.36); phosphopantothenate--cysteine ligase (CTP) (EC 6.3.2.5). Genes: coaBC (Clocl_2757, G8M301)
  N-[(R)-4-phosphopantothenoyl]-L-cysteine + H(+) = (R)-4'-phosphopantetheine + CO2 [RHEA:16793]
  (R)-4'-phosphopantothenate + L-cysteine + CTP = N-[(R)-4-phosphopantothenoyl]-L-cysteine + CMP + diphosphate + H(+) [RHEA:19397]
Step 4 of 5: pantetheine-phosphate adenylyltransferase (EC 2.7.7.3). Genes: coaD (Clocl_2243, G8LXT1)
  (R)-4'-phosphopantetheine + ATP + H(+) = 3'-dephospho-CoA + diphosphate [RHEA:19801]
Step 5 of 5: dephospho-CoA kinase (EC 2.7.1.24). Genes: coaE (Clocl_2644, G8M1J5)
  3'-dephospho-CoA + ATP = ADP + CoA + H(+) [RHEA:18245]
